Path2Models BMID000000141787: Glycerolipid metabolism
Organism: Psychrobacter sp. (strain PRwf-1)
12 reactions and 14 genes.
The model assigns no subsystems; reactions are grouped by the KEGG pathway of their KEGG reaction, so a group may be only a fragment of its pathway. Arrows are two-way because the pipeline did not curate directions.

reaction | equation | compartment | EC | gene rule | PMID
MNXR2756_i: ATP:(R)-glycerate 3-phosphotransferase | H(+) + 3-phospho-D-glycerate + ADP <-> D-glycerate + ATP | intracellular | 2.7.1.31 | PsycPRwf_1372 or MetaCyc_GHZF_1394_MONOMER | -
MNXR2740_i: D-Glyceraldehyde:NAD+ oxidoreductase | H2O + D-glyceraldehyde + NAD(+) <-> 2 H(+) + NADH(2-) + D-glycerate | intracellular | 1.2.1.3 | PsycPRwf_1192 or PsycPRwf_1240 | -
MNXR32817_i: triacylglycerol acylhydrolase | H2O + a triacylglycerol <-> H(+) + 1,2-diacyl-sn-glycerol + fatty acid anion | intracellular | 3.1.1.3, 3.1.1.34, 3.1.1.79 | PsycPRwf_0968 or PsycPRwf_1952 or MetaCyc_GHZF_1992_MONOMER | -
MNXR26420_i: 1,2-diacyl-sn-glycerol acylhydrolase | H2O + 1,2-diacyl-sn-glycerol <-> H(+) + a monoacylglycerol + fatty acid anion | intracellular | 3.1.1.-, 3.1.1.3, 3.1.1.79 | PsycPRwf_0968 or PsycPRwf_1952 | -
MNXR26352_i: 1-acylglycerol acylhydrolase | H2O + a monoacylglycerol <-> H(+) + fatty acid anion + alditol | intracellular | 3.1.1.23, 3.1.1.79 | - | -
MNXR2771_i: ATP:glycerol 3-phosphotransferase | H(+) + sn-glycerol 3-phosphate(2-) + ADP <-> ATP + alditol | intracellular | 2.7.1.30 | PsycPRwf_1654 or MetaCyc_GHZF_1685_MONOMER | -
MNXR2452_i: sn-glycerol-3-phosphate phosphohydrolase | H2O + sn-glycerol 3-phosphate(2-) <-> alditol + phosphate | intracellular | 3.1.3.21 | PsycPRwf_1654 | -
MNXR1417_i: ATP:1,2-diacylglycerol 3-phosphotransferase | H(+) + a 1,2-diacylglycerol-3-phosphate + ADP <-> ATP + 1,2-diacyl-sn-glycerol | intracellular | 2.7.1.107 | PsycPRwf_1045 or MetaCyc_GHZF_1065_MONOMER | -
MNXR4097_i: 1,2-diacyl-sn-glycerol 3-phosphate phosphohydrolase | 1,2-diacyl-sn-glycerol + phosphate <-> a 1,2-diacylglycerol-3-phosphate + H2O | intracellular | 3.1.3.4, 3.1.3.81 | PsycPRwf_1045 | -
MNXR7806_i: acyl-CoA:1-acyl-sn-glycerol-3-phosphate 2-O-acyltransferase | a 1,2-diacylglycerol-3-phosphate + CoA <-> 1-acyl-sn-glycerol 3-phosphate + acyl-CoA | intracellular | 2.3.1.51 | PsycPRwf_1867 | -
MNXR6027_i: acyl-CoA:sn-glycerol-3-phosphate 1-O-acyltransferase | CoA + 1-acyl-sn-glycerol 3-phosphate <-> acyl-CoA + sn-glycerol 3-phosphate(2-) | intracellular | 2.3.1.15 | PsycPRwf_0165 or MetaCyc_GHZF_169_MONOMER | -
MNXR5828_i: acyl-CoA:1,2-diacyl-sn-glycerol O-acyltransferase | CoA + a triacylglycerol <-> acyl-CoA + 1,2-diacyl-sn-glycerol | intracellular | 2.3.1.20 | PsycPRwf_0968 or PsycPRwf_1952 | -